Phosphatidylcholine biosynthesis in Ascobolus immersus RN42

Class: Phospholipid metabolism. Proteins placed by automatic annotation (unreviewed entries).

Member: phosphatidylethanolamine N-methyltransferase (EC 2.1.1.17). Genes: BJ508DRAFT_213188 (A0A3N4HTN1)
  a 1,2-diacyl-sn-glycero-3-phosphoethanolamine + S-adenosyl-L-methionine = a 1,2-diacyl-sn-glycero-3-phospho-N-methylethanolamine + S-adenosyl-L-homocysteine + H(+) [RHEA:11164]
Member: phosphatidyl-N-methylethanolamine N-methyltransferase (EC 2.1.1.71). Genes: BJ508DRAFT_410096 (A0A3N4IVB8)
  a 1,2-diacyl-sn-glycero-3-phospho-N,N-dimethylethanolamine + S-adenosyl-L-methionine = a 1,2-diacyl-sn-glycero-3-phosphocholine + S-adenosyl-L-homocysteine + H(+) [RHEA:32739]
  a 1,2-diacyl-sn-glycero-3-phospho-N-methylethanolamine + S-adenosyl-L-methionine = a 1,2-diacyl-sn-glycero-3-phospho-N,N-dimethylethanolamine + S-adenosyl-L-homocysteine + H(+) [RHEA:32735]
Other members. Genes: BJ508DRAFT_327531 (A0A3N4I6A6)
